L-arginine degradation via ADI pathway in Mycoplasma miroungirhinis

Class: Amino-acid degradation. Proteins placed by automatic annotation (unreviewed entries).

Sub-pathway: carbamoyl phosphate from L-arginine
Step 1 of 2: arginine deiminase (EC 3.5.3.6). Genes: arcA (HLA92_00505, A0A6M4JAE9)
  L-arginine + H2O = L-citrulline + NH4(+) [RHEA:19597]
